# Coenzyme metabolism > iron-sulfur cluster assembly machinery > plastidial SUF system > assembly phase > redox-dependent maturation factor *(SUF-E1/BolA1)

Organism: Solanum tuberosum
Source: MapMan bin assignment (Mercator4 v7, UniTato)

Genes assigned to this bin (2):
- Soltu.DM.12G020980
- Soltu.DM.09G027540

Identifier: 7.12.1.1.5
Parent bin: Coenzyme metabolism > iron-sulfur cluster assembly machinery > plastidial SUF system > assembly phase
